Tricarboxylic acid cycle in Mitosporidium daphniae

Class: Carbohydrate metabolism. Proteins placed by automatic annotation (unreviewed entries).

Sub-pathway: succinate from succinyl-CoA (ligase route)
Step 1 of 1: succinate--CoA ligase (ADP-forming) (EC 6.2.1.5). Genes: DI09_23p250 (A0A098VSL1)
  succinate + ATP + CoA = succinyl-CoA + ADP + phosphate [RHEA:17661]

Sub-pathway: fumarate from succinate (eukaryal route)
Step 1 of 1: succinate dehydrogenase (EC 1.3.5.1). Genes: DI09_50p190 (A0A098VPE2), DI09_49p120 (A0A098VPJ9), DI09_117p60 (A0A098VZ57)
  a quinone + succinate = fumarate + a quinol [RHEA:40523]

Not placed at a step:
Other members. Genes: DI09_11p200 (A0A098VVN1)
